# Natural killer cell mediated cytotoxicity - Sorex fumeus (smoky shrew)
KEGG pathway sfum04650
Organism: Sorex fumeus (smoky shrew) (Eukaryotes > Animals > Mammals > Eulipotyphla)
Derived from the reference map by orthology, which does not show that the pathway is active here.
Class: Organismal Systems > Immune system

Interactions and regulation (reference wiring, genes placed by orthology):
  Key: -> activation, -| inhibition, => induced expression, =| repressed expression, --- binding, -+- dissociation, ..> indirect effect, -/- lost interaction, ... state change.
  130024225 [KLRC1]/130024257 [KLRC1]/130024272 [KLRC1] -> PTPN6; PTPN11
  PTPN11 -| VAV1/VAV2/VAV3; LCP2; LAT/LAT2 (dephosphorylation)
  LCP2 -> GRB2
  GRB2 -> SOS1/SOS2
  SOS1/SOS2 -> HRAS/KRAS/NRAS
  HRAS/KRAS/NRAS -> BRAF/RAF1/ARAF
  BRAF/RAF1/ARAF -> MAP2K1/MAP2K2 (phosphorylation)
  MAP2K1/MAP2K2 -> MAPK1/MAPK3 (phosphorylation)
  MAPK1/MAPK3 ..> TNF; CSF2; IFNG
  IFNG -> IFNGR1/IFNGR2; IFNAR1/IFNGR1/IFNGR2
  IFNAR1/IFNGR1/IFNGR2 ..> TNFSF10
  VAV1/VAV2/VAV3 -> RAC1 group (RAC1, RAC2, RAC3, 130029695 [RAC1])
  RAC1 group -> PAK1
  PAK1 -> MAP2K1/MAP2K2 (phosphorylation)
  LAT/LAT2 -> GRB2
  PTPN6 -| VAV1/VAV2/VAV3; LCP2; LAT/LAT2 (dephosphorylation)
  ICAM1/ICAM2 -> the complex of ITGAL + ITGB2
  ICAM1/ICAM2 -> the complex of ITGB2 + ITGAL
  the complex of ITGB2 + ITGAL -> PTK2B; VAV1/VAV2/VAV3
  PTK2B -> RAC1 group
  LCK -> TYROBP (phosphorylation)
  TYROBP -> 130035483 [ZAP70]; SYK
  SYK -> PIK3CA group (PIK3CA, PIK3CD, PIK3CB, PIK3R1, PIK3R2, PIK3R3); SHC1 group (SHC1, SHC2, SHC3, SHC4)
  SYK -> LCP2; LAT/LAT2; LAT (phosphorylation)
  SHC1 group -> GRB2
  PIK3CA group -> RAC1 group
  LAT -> GRB2; PLCG1/PLCG2
  130035483 [ZAP70] -> PIK3CA group; SHC1 group
  130035483 [ZAP70] -> LCP2; LAT/LAT2; LAT (phosphorylation)
  SH3BP2 --- VAV1/VAV2/VAV3; PLCG1/PLCG2
  PLCG1/PLCG2 -> VAV1/VAV2/VAV3
  FYN -> TYROBP; FCER1G; CD247 (phosphorylation)
  CD247 -> 130035483 [ZAP70]; SYK
  CD247 --- FCGR3A; NCR3
  FCER1G -> 130035483 [ZAP70]; SYK
  FCER1G --- FCGR3A; NCR3
  130034697 [RAET1] -> KLRK1
  130034700 [ULBP] -> KLRK1
  CD48 -> CD244
  CD244 -> SH2D1B; SH2D1A; LAT
  SH2D1A -> FYN
  FYN -> CD244 (phosphorylation)
  HCST -> PLCG1/PLCG2; PIK3CA group; GRB2
  HCST --- KLRK1
  PPP3CB group (PPP3CB, PPP3CA, PPP3CC, PPP3R2, PPP3R1, 130029548 [PPP3C]) -> NFATC2/NFATC1 (dephosphorylation)
  NFATC2/NFATC1 ..> TNF; CSF2
  IFNG/IFNB1 -> IFNAR1/IFNGR1/IFNGR2
  130041587 [GZMB] group (130041587 [GZMB], 130041588 [GZMB], 130041641 [GZMB], 130041643 [GZMB], 130041867 [GZMB], 130041896 [GZMB], 130041931 [GZMB], 130041946 [GZMB]) -> CASP3; BID

Genes:
  PIK3CA (130020125): (RefSeq) phosphatidylinositol 4,5-bisphosphate 3-kinase catalytic subunit alpha isoform [K00922; EC 2.7.1.153]
  PIK3CD (130020360): (RefSeq) phosphatidylinositol 4,5-bisphosphate 3-kinase catalytic subunit delta isoform isoform X1 [K00922; EC 2.7.1.153]
  PIK3CB (130030750): (RefSeq) phosphatidylinositol 4,5-bisphosphate 3-kinase catalytic subunit beta isoform [K00922; EC 2.7.1.153]
  PLCG1 (130030466): (RefSeq) 1-phosphatidylinositol 4,5-bisphosphate phosphodiesterase gamma-1 isoform X1 [K01116; EC 3.1.4.11]
  130041587: granzyme B-like isoform X1 [K01353; EC 3.4.21.79]
  130041588: granzyme B-like [K01353; EC 3.4.21.79]
  130041641: mast cell protease 8-like [K01353; EC 3.4.21.79]
  130041643: granzyme B(G,H)-like [K01353; EC 3.4.21.79]
  130041867: granzyme B-like [K01353; EC 3.4.21.79]
  130041896: granzyme B-like [K01353; EC 3.4.21.79]
  130041931: granzyme-like protein 1 [K01353; EC 3.4.21.79]
  130041946: granzyme B-like [K01353; EC 3.4.21.79]
  CASP3 (130023746): (RefSeq) caspase-3 [K02187; EC 3.4.22.56]
  PIK3R1 (130021713): (RefSeq) phosphatidylinositol 3-kinase regulatory subunit alpha isoform X1 [K02649]
  PIK3R2 (130028969): (RefSeq) phosphatidylinositol 3-kinase regulatory subunit beta [K02649]
  PIK3R3 (130039072): (RefSeq) phosphatidylinositol 3-kinase regulatory subunit gamma [K02649]
  PRKCA (130035553): (RefSeq) protein kinase C alpha type [K02677; EC 2.7.11.13]
  HRAS (130039909): GTPase HRas isoform X1 [K02833]
  SOS1 (130038759): son of sevenless homolog 1 isoform X1 [K03099]
  SOS2 (130041980): son of sevenless homolog 2 isoform X1 [K03099]
  TNF (130035954): tumor necrosis factor superfamily, member 2 [K03156]
  PPP3CB (130022570): (RefSeq) serine\/threonine-protein phosphatase 2B catalytic subunit beta isoform isoform X1 [K04348; EC 3.1.3.16]
  PPP3CA (130023492): (RefSeq) protein phosphatase 3 catalytic subunit alpha isoform X1 [K04348; EC 3.1.3.16]
  PPP3CC (130028341): (RefSeq) serine\/threonine-protein phosphatase 2B catalytic subunit gamma isoform [K04348; EC 3.1.3.16]
  130029548: LOW QUALITY PROTEIN: serine\/threonine-protein phosphatase 2B catalytic subunit beta isoform-like [K04348; EC 3.1.3.16]
  GRB2 (130045178): growth factor receptor-bound protein 2 [K04364]
  BRAF (130032457): serine/threonine-protein kinase B-raf isoform X1 [K04365; EC 2.7.11.1]
  RAF1 (130037521): RAF proto-oncogene serine/threonine-protein kinase isoform X1 [K04366; EC 2.7.11.1]
  MAP2K1 (130035238): dual specificity mitogen-activated protein kinase kinase 1 isoform X1 [K04368; EC 2.7.12.2]
  MAP2K2 (130028914): (RefSeq) dual specificity mitogen-activated protein kinase kinase 2 [K04369; EC 2.7.12.2]
  MAPK1 (130029757): mitogen-activated protein kinase 1 [K04371; EC 2.7.11.24]
  MAPK3 (130045948): mitogen-activated protein kinase 3 isoform X1 [K04371; EC 2.7.11.24]
  130029695: ras-related C3 botulinum toxin substrate 1-like [K04392]
  RAC1 (130036647): (RefSeq) ras-related C3 botulinum toxin substrate 1 [K04392]
  PAK1 (130045254): (RefSeq) serine/threonine-protein kinase PAK 1 [K04409; EC 2.7.11.1]
  NFATC1 (130039625): nuclear factor of activated T-cells, cytoplasmic 1 [K04446]
  IFNG (130038886): interferon gamma [K04687]
  TNFSF10 (130020094): tumor necrosis factor ligand superfamily member 10 [K04721]
  BID (130029109): BH3 interacting domain death agonist [K04726]
  IFNAR1 (130018594): interferon receptor 1 [K05130]
  IFNGR1 (130034591): interferon gamma receptor 1 [K05132]
  IFNGR2 (130018609): interferon gamma receptor 2 [K05133]
  IFNB1 (130026530): interferon beta [K05415]
  CSF2 (130033060): granulocyte-macrophage colony-stimulating factor [K05427]
  PTPN6 (130016174): (RefSeq) tyrosine-protein phosphatase non-receptor type 6 isoform X1 [K05697; EC 3.1.3.48]
  FYN (130033352): (RefSeq) tyrosine-protein kinase Fyn [K05703; EC 2.7.10.2]
  ITGAL (130044991): integrin alpha L [K05718]
  VAV1 (130018864): guanine nucleotide exchange factor VAV [K05730]
  VAV2 (130040730): guanine nucleotide exchange factor VAV [K05730]
  VAV3 (130046117): guanine nucleotide exchange factor VAV [K05730]
  SYK (130035664): (RefSeq) tyrosine-protein kinase SYK [K05855; EC 2.7.10.2]
  LCK (130031891): (RefSeq) tyrosine-protein kinase Lck [K05856; EC 2.7.10.2]
  PLCG2 (130043787): (RefSeq) LOW QUALITY PROTEIN: 1-phosphatidylinositol 4,5-bisphosphate phosphodiesterase gamma-2 [K05859; EC 3.1.4.11]
  PTK2B (130023593): (RefSeq) protein-tyrosine kinase 2-beta [K05871; EC 2.7.10.2]
  PPP3R2 (130026302): serine/threonine-protein phosphatase 2B regulatory subunit [K06268]
  PPP3R1 (130036743): serine/threonine-protein phosphatase 2B regulatory subunit [K06268]
  SHC1 (130031711): SHC-transforming protein 1 isoform X1 [K06279]
  CD247 (130017791): CD3Z antigen, zeta polypeptide [K06453]
  FCGR3A (130045076): (RefSeq) low affinity immunoglobulin gamma Fc region receptor III-A [K06463]
  ITGB2 (130028632): (RefSeq) integrin beta-2 [K06464]
  CD48 (130045111): CD48 antigen [K06479]
  ICAM1 (130028994): intercellular adhesion molecule 1 [K06490]
  ICAM2 (130035639): intercellular adhesion molecule 2 [K06523]
  130024225: NKG2-A/NKG2-B type II integral membrane protein-like [K06541]
  130024257: NKG2-A/NKG2-B type II integral membrane protein-like [K06541]
  130024272: NKG2-A/NKG2-B type II integral membrane protein-like [K06541]
  CD244 (130045088): natural killer cell receptor 2B4 [K06582]
  KLRK1 (130024216): killer cell lectin-like receptor subfamily K member 1 [K06728]
  NCR3 (130036039): natural cytotoxicity triggering receptor 3 [K06743]
  PTPN11 (130016416): (RefSeq) tyrosine-protein phosphatase non-receptor type 11 isoform X1 [K07293; EC 3.1.3.48]
  130035483: tyrosine-protein kinase ZAP-70 [K07360; EC 2.7.10.2]
  LCP2 (130041077): lymphocyte cytosolic protein 2 [K07361]
  LAT (130045912): linker for activation of T cells family member 1 [K07362]
  PRF1 (130022612): perforin 1 [K07818]
  KRAS (130042439): GTPase KRas isoform X1 [K07827]
  NRAS (130015763): GTPase NRas [K07828]
  RAC2 (130044849): (RefSeq) ras-related C3 botulinum toxin substrate 2 [K07860]
  RAC3 (130024916): (RefSeq) ras-related C3 botulinum toxin substrate 3 isoform X1 [K07861]
  FCER1G (130045081): high affinity immunoglobulin epsilon receptor subunit gamma [K07983]
  SH3BP2 (130040847): SH3-domain binding protein 2 [K07984]
  130034700: UL16 binding protein [K07986]
  130034697: retinoic acid early transcript 1E-like [K07987]
  HCST (130044013): hematopoietic cell signal transducer [K07988]
  SH2D1B (130045061): SH2 domain-containing protein 1B [K07989]
  SH2D1A (130017049): SH2 domain-containing protein 1A [K07990]
  TYROBP (130044003): TYRO protein tyrosine kinase binding protein [K07992]
  ARAF (130036768): serine/threonine-protein kinase A-Raf [K08845; EC 2.7.11.1]
  NFATC2 (130018814): nuclear factor of activated T-cells, cytoplasmic 2 [K17332]
  SHC2 (130022114): SHC-transforming protein 2 [K17447]
  SHC3 (130035187): SHC-transforming protein 3 [K17448]
  SHC4 (130043108): SHC-transforming protein 4 [K17449]
  PRKCB (130045897): (RefSeq) protein kinase C beta type isoform X1 [K19662; EC 2.7.11.13]
  PRKCG (130043464): (RefSeq) protein kinase C gamma type [K19663; EC 2.7.11.13]
  LAT2 (130017552): linker for activation of T-cells family member 2 [K26356]
